Organism: Davidia involucrata
Source: MapMan bin assignment (PLAZA 5.0)

Genes assigned to this bin (2):
- Dinv32261
- Dinv30737

MapMan bin: Cytoskeleton organisation > actin and tubulin folding > Prefoldin co-chaperone complex > component PFD6
Identifier: 20.3.2.6
Parent bin: Cytoskeleton organisation > actin and tubulin folding > Prefoldin co-chaperone complex
